Glycosphingolipid biosynthesis-lacto and neolacto series in Capra hircus
Subsystem of 9925 (GEMsforTrophicLevels), a genome-scale metabolic model of Capra hircus. It holds 46 reactions and 24 genes.

1. Lactosylceramide 1, 3-N-Acetyl-Beta-D-Glucosaminyltransferase (HMR_0859), EC 2.4.1.206
   LacCer pool + UDP-N-acetylglucosamine → H+ + lc3Cer + UDP  (cytosol)
   Genes: B3GNT5

2. Glucosaminylgalactosylglucosylceramide Beta-Galactosyltransferase (HMR_0860), EC 2.4.1.86
   lc3Cer + UDP-galactose → H+ + lc4Cer + UDP  (cytosol)
   Genes: B3GALT5 or B3GALT2 or B3GALT1

3. HMR_0861, EC 2.4.99.6
   CMP-N-acetylneuraminate + lc4Cer → 3-isoLM1 + CMP  (cytosol)
   Genes: ST3GAL4 or ST3GAL3

4. Galactoside 2-Alpha-L-Fucosyltransferase (HMR_0864), EC 2.4.1.69
   GDP-L-fucose + lc4Cer → GDP + H+ + IV2Fuc-Lc4Cer  (cytosol)
   Genes: LOC102185028 or FUT1

5. HMR 0867 (HMR_0867), EC 2.4.1.40
   IV2Fuc-Lc4Cer + UDP-N-acetyl-D-galactosamine → H+ + type I A glycolipid + UDP  (cytosol)
   Genes: ABO

6. Fucosylgalactoside 3-Alpha-Galactosyltransferase (HMR_0868), EC 2.4.1.37
   IV2Fuc-Lc4Cer + UDP-galactose → H+ + type I B glycolipid + UDP  (cytosol)
   Genes: ABO

7. HMR_0865, EC 2.4.1.87
   lc4Cer + UDP-galactose → G00038 + H+ + UDP  (cytosol)
   Genes: GBGT1

8. HMR_0866, EC 2.4.1.69
   G00038 + GDP-L-fucose → GDP + H+ + type I B glycolipid  (cytosol)
   Genes: LOC102185028 or FUT1

9. HMR 0875 (HMR_0875), EC 2.4.1.-
   lc3Cer + UDP-galactose → H+ + paragloboside + UDP  (cytosol)
   Genes: B4GALT2 or B4GALT3 or B4GALT4 or B4GALT1

10. Neolactotetraosylceramide Alpha-2, 3-Sialyltransferase (HMR_0876), EC 2.4.99.10
   CMP-N-acetylneuraminate + paragloboside → CMP + H+ + sialyl-3-paragloboside  (cytosol)
   Genes: ST3GAL6

11. Alpha-N-Acetylneuraminate Alpha-2, 8-Sialyltransferase (HMR_0877), EC 2.4.99.8
   CMP-N-acetylneuraminate + sialyl-3-paragloboside → 3,8-LD1 + CMP + H+  (cytosol)
   Genes: ST8SIA1

12. 4-Galactosyl-N-Acetylglucosaminide 3-Alpha-L-Fucosyltransferase (HMR_0878), EC 2.4.1.152, 2.4.1.-
   GDP-L-fucose + sialyl-3-paragloboside → GDP + H+ + IV3NeuAc,III3Fuc-nLc4Cer  (cytosol)
   Genes: FUT9 or FUT7 or FUT4

13. HMR_0879, EC 2.4.1.87
   paragloboside + UDP-galactose → H+ + nLc5Cer(G00051) + UDP  (cytosol)
   Genes: GBGT1

14. HMR_0880, EC 2.4.1.69
   GDP-L-fucose + nLc5Cer(G00051) → GDP + H+ + type II B antigen  (cytosol)
   Genes: LOC102185028 or FUT1

15. HMR_0883, EC 2.4.1.69
   GDP-L-fucose + paragloboside → GDP + H+ + IV2Fuc-nLc4Cer  (cytosol)
   Genes: LOC102185028 or FUT1

16. HMR_0881, EC 2.4.1.37
   IV2Fuc-nLc4Cer + UDP-galactose → H+ + type II B antigen + UDP  (cytosol)
   Genes: ABO

17. HMR_0882, EC 2.4.1.152, 2.4.1.-
   GDP-L-fucose + IV2Fuc-nLc4Cer → GDP + H+ + III3,IV2Fuc-nLc4Cer  (cytosol)
   Genes: FUT9 or FUT7 or FUT4

18. HMR_0884, EC 2.4.1.40
   IV2Fuc-nLc4Cer + UDP-N-acetyl-D-galactosamine → H+ + type II A antigen + UDP  (cytosol)
   Genes: ABO

19. HMR_0885, EC 2.4.1.-
   type II A antigen + UDP-galactose → G00057 + H+ + UDP  (cytosol)

20. HMR_0886, EC 2.4.1.69
   G00057 + GDP-L-fucose → GDP + H+ + type III H glycolipid  (cytosol)
   Genes: LOC102185028 or FUT1

21. HMR_0887, EC 2.4.1.40
   type III H glycolipid + UDP-N-acetyl-D-galactosamine → H+ + type III A glycolipid + UDP  (cytosol)
   Genes: ABO

22. HMR_0888, EC 2.4.1.152, 2.4.1.65, 2.4.1.-
   GDP-L-fucose + paragloboside → GDP + H+ + III3Fuc-nLc4Cer  (cytosol)
   Genes: FUT9 or FUT4

23. N-Acetyllactosaminide Beta-1, 3-N-Acetylglucosaminyltransferase (HMR_0889), EC 2.4.1.149, 2.4.1.-
   paragloboside + UDP-N-acetylglucosamine → H+ + nLc5Cer + UDP  (cytosol)
   Genes: B3GNT4 or B3GNT2 or B4GAT1 or B3GNT3

24. HMR 0890 (HMR_0890), EC 2.4.1.-
   nLc5Cer + UDP-galactose → H+ + nLc6Cer + UDP  (cytosol)
   Genes: B4GALT2 or B4GALT3 or B4GALT4 or B4GALT1

25. HMR_0891, EC 2.4.1.149, 2.4.1.-
   nLc6Cer + UDP-N-acetylglucosamine → H+ + nLc7Cer + UDP  (cytosol)
   Genes: B3GNT4 or B3GNT2 or B4GAT1 or B3GNT3

26. HMR_0892, EC 2.4.1.-
   nLc7Cer + UDP-galactose → H+ + nLc8Cer + UDP  (cytosol)
   Genes: B3GNT3

27. HMR_0893, EC 2.4.1.152, 2.4.1.65, 2.4.1.-
   GDP-L-fucose + nLc8Cer → G00084 + GDP + H+  (cytosol)
   Genes: FUT9 or FUT4

28. HMR_0894, EC 2.4.1.152, 2.4.1.65, 2.4.1.-
   G00084 + GDP-L-fucose → G00085 + GDP + H+  (cytosol)
   Genes: FUT9 or FUT4

29. HMR_0895, EC 2.4.1.152, 2.4.1.65, 2.4.1.-
   G00085 + GDP-L-fucose → G00086 + GDP + H+  (cytosol)
   Genes: FUT9 or FUT4

30. HMR_0896, EC 2.4.1.152, 2.4.1.65, 2.4.1.-
   GDP-L-fucose + nLc6Cer → GDP + H+ + V3Fuc-nLc6Cer  (cytosol)
   Genes: FUT9 or FUT4

31. HMR_0897, EC 2.4.1.152, 2.4.1.65, 2.4.1.-
   GDP-L-fucose + V3Fuc-nLc6Cer → GDP + H+ + V3Fuc,III3Fuc-nLc6Cer  (cytosol)
   Genes: FUT9 or FUT4

32. HMR_0898, EC 2.4.1.69
   GDP-L-fucose + nLc6Cer → GDP + H+ + VI2Fuc-nLc6  (cytosol)
   Genes: LOC102185028 or FUT1

33. HMR_0899, EC 2.4.1.152, 2.4.1.65, 2.4.1.-
   GDP-L-fucose + VI2Fuc-nLc6 → G00081 + GDP + H+  (cytosol)
   Genes: FUT9 or FUT4

34. HMR_0900, EC 2.4.1.152, 2.4.1.65, 2.4.1.-
   G00081 + GDP-L-fucose → G00082 + GDP + H+  (cytosol)
   Genes: FUT9 or FUT4

35. HMR_0901, EC 2.4.1.37
   UDP-galactose + VI2Fuc-nLc6 → G00083 + H+ + UDP  (cytosol)
   Genes: ABO

36. HMR_0902, EC 2.4.1.40
   UDP-N-acetyl-D-galactosamine + VI2Fuc-nLc6 → G00072 + H+ + UDP  (cytosol)
   Genes: ABO

37. HMR_0903, EC 2.4.1.-
   G00072 + UDP-galactose → G00073 + H+ + UDP  (cytosol)

38. HMR_0904, EC 2.4.1.69
   G00073 + GDP-L-fucose → G00074 + GDP + H+  (cytosol)
   Genes: LOC102185028 or FUT1

39. HMR_0905, EC 2.4.1.40
   G00074 + UDP-N-acetyl-D-galactosamine → H+ + type IIIAb + UDP  (cytosol)
   Genes: ABO

40. HMR 0906 (HMR_0906), EC 2.4.1.150
   nLc6Cer + UDP-N-acetylglucosamine → G00077 + H+ + UDP  (cytosol)
   Genes: ENSCHIG00000026124

41. HMR 0907 (HMR_0907), EC 2.4.1.-
   G00077 + UDP-galactose → H+ + iso-nLc8Cer + UDP  (cytosol)

42. Galactoside 2-Alpha-L-Fucosyltransferase (HMR_0908), EC 2.4.1.69
   GDP-L-fucose + iso-nLc8Cer → GDP + H+ + monofucosyllactoisooctaosylceramide  (cytosol)
   Genes: LOC102185028 or FUT1

43. Galactoside 2-Alpha-L-Fucosyltransferase (HMR_0909), EC 2.4.1.69
   GDP-L-fucose + monofucosyllactoisooctaosylceramide → G00079 + GDP + H+  (cytosol)
   Genes: LOC102185028 or FUT1

44. HMR 0910 (HMR_0910), EC 2.4.99.10
   CMP-N-acetylneuraminate + nLc6Cer → CMP + H+ + VI3NeuAc-nLc6Cer  (cytosol)
   Genes: ST3GAL6

45. 4-Galactosyl-N-Acetylglucosaminide 3-Alpha-L-Fucosyltransferase (HMR_0911), EC 2.4.1.152, 2.4.1.65, 2.4.1.-
   GDP-L-fucose + nLc6Cer → GDP + H+ + III3Fuc-nLc6Cer  (cytosol)
   Genes: FUT9 or FUT4

46. UDP-Alpha-D-Galactose:Sphingosine 1-Beta-Galactosyltransferase (HMR_0912), EC 2.4.1.23
   sphingosine + UDP-galactose ⇌ H+ + psychosine + UDP  (cytosol)